UMP biosynthesis via salvage pathway in Rhizopogon vinicolor AM-OR11-026

Class: Pyrimidine metabolism. Proteins placed by automatic annotation (unreviewed entries).

Other members. Genes: K503DRAFT_490739 (A0A1B7N9I1)
